Urate degradation in Marinobacter fuscus

Class: Purine metabolism. Proteins placed by automatic annotation (unreviewed entries).

Sub-pathway: (S)-allantoin from urate
Step 3 of 3: 2-oxo-4-hydroxy-4-carboxy-5-ureidoimidazoline decarboxylase (EC 4.1.1.97). Genes: uraD (C7H09_01285, A0A2T1KT51)
  5-hydroxy-2-oxo-4-ureido-2,5-dihydro-1H-imidazole-5-carboxylate + H(+) = (S)-allantoin + CO2 [RHEA:26301]
